Base excision repair - Streptococcus canis
KEGG pathway scai03410
Organism: Streptococcus canis (Prokaryotes > Bacteria > Bacilli > Streptococcus)
Derived from the reference map by orthology, which does not show that the pathway is active here.
Class: Genetic Information Processing > Replication and repair

Genes
nth (NCTC12191_01423): endonuclease III [K10773; EC 3.2.2.-, 4.2.99.18]
ung (NCTC12191_01499): uracil-DNA glycosylase [K03648; EC 3.2.2.27]
mutY (NCTC12191_00897): A/G-specific adenine glycosylase [K03575; EC 3.2.2.31]
mutM (NCTC12191_00046): formamidopyrimidine-DNA glycosylase [K10563; EC 3.2.2.23, 4.2.99.18]
tag (NCTC12191_00702): DNA-3-methyladenine glycosylase I [K01246; EC 3.2.2.20]
exoA (NCTC12191_00099): 3'-exo-deoxyribonuclease [K01142; EC 3.1.11.2]
polA_1 (NCTC12191_00785): DNA polymerase I [K02335; EC 2.7.7.7]
recJ (NCTC12191_01420): single-stranded-DNA-specific exonuclease RecJ [K07462; EC 3.1.-.-]
ligA (NCTC12191_01924): DNA ligase [K01972; EC 6.5.1.2]
